GMP biosynthesis in Corynebacterium hylobatis

Class: Purine metabolism. Proteins placed by automatic annotation (unreviewed entries).

Sub-pathway: GMP from XMP (L-Gln route)
Step 1 of 1: GMP synthase (glutamine-hydrolyzing) (EC 6.3.5.2). Genes: guaA (EAH68_04290, A0A430HZ68)
  XMP + L-glutamine + ATP + H2O = GMP + L-glutamate + AMP + diphosphate + 2 H(+) [RHEA:11680]
